Quorum sensing - Streptococcus ferus
KEGG pathway sfer02024
Organism: Streptococcus ferus (Prokaryotes > Bacteria > Bacilli > Streptococcus)
Derived from the reference map by orthology, which does not show that the pathway is active here.
Class: Cellular Processes > Cellular community - prokaryotes

Interactions and regulation (reference wiring, genes placed by orthology):
  Oxygen activates arlS_1/tcrY.
  arlS_1/tcrY activates ciaR by phosphorylation.
  NCTC12278_01762 [comR]/NCTC12278_00100 [comR] induces expression of NCTC12278_01551 [comX1_2]/NCTC12278_00290 [comX1_2].
  luxS is linked to R-THMF (relation type not given).

Genes:
  luxS (NCTC12278_00435): S-ribosylhomocysteinase [K07173; EC 4.4.1.21]
  trpE (NCTC12278_00492): anthranilate synthase component I [K01657; EC 4.1.3.27]
  trpG (NCTC12278_00493): para-aminobenzoate synthase glutamine amidotransferase (subunit B) [K01658; EC 4.1.3.27]
  aroF (NCTC12278_01620): 3-deoxy-7-phosphoheptulonate synthase [K01626; EC 2.5.1.54]
  aroG (NCTC12278_01621): DAHP synthase [K01626; EC 2.5.1.54]
  braC (NCTC12278_01473): branched-chain amino acid ABC transporter substrate-binding protein [K01999]
  livH_2 (NCTC12278_01472): branched chain amino acid ABC transporter permease [K01997]
  livH_1 (NCTC12278_01471): branched chain amino acid ABC transporter permease [K01998]
  lptB_2 (NCTC12278_01470): branched-chain amino acid ABC transporter ATP-binding protein [K01995]
  livF (NCTC12278_01469): branched-chain amino acid transport system ATP-binding protein [K01996]
  arlS_1 (NCTC12278_00887): histidine kinase sensor CiaH [K14982; EC 2.7.13.3]
  tcrY (NCTC12278_01055): putative histidine kinase [K14982; EC 2.7.13.3]
  ciaR (NCTC12278_00886): DNA-binding response regulator CiaR [K14983]
  oppA (NCTC12278_00280): oligopeptide ABC transporter substrate-binding protein [K15580]
  oppB (NCTC12278_00281): oligopeptide transport system, permease protein OppB [K15581]
  oppC (NCTC12278_00282): oligopeptide ABC transporter permease [K15582]
  gsiA_1 (NCTC12278_00283): di-tripeptide transporter ATP-binding protein [K15583]
  gsiA_2 (NCTC12278_00284): Oligopeptide transport ATP-binding protein OppF (TC 3.A.1.5.1) [K10823]
  NCTC12278_01762: transcriptional regulator [K20342]
  NCTC12278_00100: transcriptional regulator [K20342]
  NCTC12278_01551: ComX1, transcriptional regulator of competence-specific genes [K12296]
  NCTC12278_00290: ComX1, transcriptional regulator of competence-specific genes [K12296]
  lacD2 (NCTC12278_00091): Tagatose 1,6-diphosphate aldolase [K01635; EC 4.1.2.40]
  yidC (NCTC12278_01529): OxaA-like protein precursor [K03217]
  yidC2 (NCTC12278_01706): preprotein translocase YidC subunit [K03217]
  secE (NCTC12278_00343): preprotein translocase subunit SecE [K03073]
  secG (NCTC12278_01407): preprotein translocase subunit SecG [K03075]
  secY (NCTC12278_00130): preprotein translocase subunit SecY [K03076]
  yajC (NCTC12278_01571): Preprotein translocase subunit YajC (TC 3.A.5.1.1) [K03210]
  secA (NCTC12278_01622): preprotein translocase subunit SecA [K03070; EC 7.4.2.8]
  ftsY (NCTC12278_01368): signal recognition particle-docking protein FtsY [K03110]
  ffh (NCTC12278_00919): signal recognition particle protein [K03106; EC 3.6.5.4]
